One subsystem of Xam_Biomass&Xanthan(completed_feb21)_model (davidoctaviobotero/Xpm_metabolic_model), a genome-scale metabolic model of Xanthomonas phaseoli pv. manihotis str. CIO151: 51 reactions and 42 genes.
The model file names no subsystems; reactions are grouped by the subsystem or pathway that their identifiers have in BiGG, VMH, KEGG or MetaCyc, so a group may be only a fragment of its pathway.

- Adenosine [extracellular space] + H+ [extracellular space] ⇌ Adenosine [cytosol] + H+ [cytosol]. Adenosine transport in via proton symport, encoded by 1185660.4.peg.866.
- Cytidine [extracellular space] + H+ [extracellular space] ⇌ Cytidine [cytosol] + H+ [cytosol]. Cytidine transport in via proton symport, encoded by 1185660.4.peg.866.
- H+ [extracellular space] + D-Serine [extracellular space] ⇌ H+ [cytosol] + D-Serine [cytosol]. D-serine transport via proton symport, encoded by 1185660.4.peg.604.
- Ethanol [cytosol] ⇌ Ethanol [extracellular space]. ETOHti, encoded by unknown gene.
- ATP C10H12N5O13P3 [cytosol] + Fe2+ [extracellular space] + H2O [cytosol] → ADP C10H12N5O10P2 [cytosol] + Fe2+ [cytosol] + H+ [cytosol] + Phosphate [cytosol]. Iron (II) transport via ABC system, encoded by 1185660.4.peg.1902.
- ATP C10H12N5O13P3 [cytosol] + Iron (Fe3+) [extracellular space] + H2O [cytosol] → ADP C10H12N5O10P2 [cytosol] + Iron (Fe3+) [cytosol] + H+ [cytosol] + Phosphate [cytosol]. Iron (III) transport via ABC system (EC 3.6.3.30), encoded by unknown gene.
- Formate [cytosol] → Formate [extracellular space]. FORti, encoded by unknown gene.
- Fumarate [extracellular space] + H+ [extracellular space] ⇌ Fumarate [cytosol] + H+ [cytosol]. Fumarate reversible transport via symport, encoded by 1185660.4.peg.139 or 1185660.4.peg.3301.
- ATP C10H12N5O13P3 [cytosol] + L-Glutamine [extracellular space] + H2O [cytosol] ⇌ ADP C10H12N5O10P2 [cytosol] + L-Glutamine [cytosol] + H+ [cytosol] + Phosphate [cytosol]. L-glutamine transport via ABC system (EC 3.6.3.21), encoded by xanmn_chr13_0041.
- L-Glutamate [extracellular space] + H+ [extracellular space] ⇌ L-Glutamate [cytosol] + H+ [cytosol]. L glutamate transport via proton symport  reversible, encoded by 1185660.4.peg.2666 or 1185660.4.peg.3201.
- ATP C10H12N5O13P3 [cytosol] + Glycine betaine [extracellular space] + H2O [cytosol] → ADP C10H12N5O10P2 [cytosol] + Glycine betaine [cytosol] + H+ [cytosol] + Phosphate [cytosol]. Glycine betaine transport via ABC system, encoded by 1185660.4.peg.159 or 1185660.4.peg.160.
- H+ [extracellular space] + Hexadecanoate (n-C16:0) [extracellular space] ⇌ H+ [cytosol] + Hexadecanoate (n-C16:0) [cytosol]. Hexadecanoate transport via proton symport, encoded by 1185660.4.peg.14.
- H+ [extracellular space] + Inosine [extracellular space] ⇌ H+ [cytosol] + Inosine [cytosol]. Inosine transport in via proton symport, encoded by 1185660.4.peg.866.
- Potassium [extracellular space] ⇌ Potassium [cytosol]. Potassium transport via uniport (facilitated diffusion), encoded by 1185660.4.peg.1275.
- ATP C10H12N5O13P3 [cytosol] + H2O [cytosol] + Maltose C12H22O11 [extracellular space] → ADP C10H12N5O10P2 [cytosol] + H+ [cytosol] + Maltose C12H22O11 [cytosol] + Phosphate [cytosol]. Maltose transport via ABC system (EC 3.6.3.19), encoded by 1185660.4.peg.2334.
- ATP C10H12N5O13P3 [cytosol] + H2O [cytosol] + L-Methionine [extracellular space] → ADP C10H12N5O10P2 [cytosol] + H+ [cytosol] + L-Methionine [cytosol] + Phosphate [cytosol]. L-methionine transport via ABC system, encoded by 1185660.4.peg.3743 and 1185660.4.peg.3742 and unknown gene.
- ATP C10H12N5O13P3 [cytosol] + H2O [cytosol] + D-Methionine [extracellular space] → ADP C10H12N5O10P2 [cytosol] + H+ [cytosol] + D-Methionine [cytosol] + Phosphate [cytosol]. D-methionine transport via ABC system, encoded by unknown gene and 1185660.4.peg.3742 and 1185660.4.peg.3743.
- ATP C10H12N5O13P3 [cytosol] + H2O [cytosol] + Magnesium [extracellular space] → ADP C10H12N5O10P2 [cytosol] + H+ [cytosol] + Magnesium [cytosol] + Phosphate [cytosol]. Magnesium transport via ABC system (EC 3.6.3.2), encoded by unknown gene.
- Magnesium [extracellular space] ⇌ Magnesium [cytosol]. MG2t, encoded by 1185660.4.peg.2098.
- ATP C10H12N5O13P3 [cytosol] + H2O [cytosol] + L methionine R oxide C5H11NO3S [extracellular space] → ADP C10H12N5O10P2 [cytosol] + H+ [cytosol] + L methionine R oxide C5H11NO3S [cytosol] + Phosphate [cytosol]. MNXR27805, encoded by unknown gene and 1185660.4.peg.3742 and 1185660.4.peg.3743.
- H+ [extracellular space] + Thiamin monophosphate [extracellular space] → H+ [cytosol] + Thiamin monophosphate [cytosol]. MNXR27856, encoded by unknown gene.
- H+ [cytosol] + Diphosphate [cytosol] → H+ [extracellular space] + Diphosphate [extracellular space]. MNXR29077, encoded by 1185660.4.peg.1751.
- D-Glucuronate [extracellular space] + H+ [extracellular space] ⇌ D-Glucuronate [cytosol] + H+ [cytosol]. MNXR69161, encoded by 1185660.4.peg.4095.
- L-Arabinose [extracellular space] + ATP C10H12N5O13P3 [cytosol] + H2O [cytosol] → ADP C10H12N5O10P2 [cytosol] + L-Arabinose [cytosol] + H+ [cytosol] + Phosphate [cytosol]. MNXR86939, encoded by 1185660.4.peg.2334.
- D-Galacturonate [extracellular space] + H+ [extracellular space] ⇌ D-Galacturonate [cytosol] + H+ [cytosol]. MNXR90744, encoded by 1185660.4.peg.4095.
- D-Glucose [cytosol] + H2O [cytosol] + Ubiquinone-8 [extracellular space] → D-Gluconate [cytosol] + H+ [cytosol] + Ubiquinol-8 [extracellular space]. MNXR94190, encoded by 1185660.4.peg.4561.
- Menaquinone 7 C46H64O2 [extracellular space] → Menaquinone 7 C46H64O2 [cytosol]. MQN7t, encoded by unknown gene.
- H+ [extracellular space] + Nitrite [extracellular space] ⇌ H+ [cytosol] + Nitrite [cytosol]. Nitrite transport in via proton symport, reversible, encoded by 1185660.4.peg.2207.
- H+ [extracellular space] + Nitrate [extracellular space] ⇌ H+ [cytosol] + Nitrate [cytosol]. Nitrate transport in via proton symport, encoded by 1185660.4.peg.2207.
- H+ [extracellular space] + Octadecanoate (n-C18:0) [extracellular space] ⇌ H+ [cytosol] + Octadecanoate (n-C18:0) [cytosol]. Octadecanoate transport via proton symport, encoded by 1185660.4.peg.14.
- ATP C10H12N5O13P3 [cytosol] + H2O [cytosol] + Phosphate [extracellular space] → ADP C10H12N5O10P2 [cytosol] + H+ [cytosol] + 2 Phosphate [cytosol]. Phosphate transport via ABC system (EC 3.6.3.27), encoded by 1185660.4.peg.1429 and 1185660.4.peg.1430 and (1185660.4.peg.1432 or 1185660.4.peg.1434) and 1185660.4.peg.1431.
- ATP C10H12N5O13P3 [cytosol] + H2O [cytosol] + L-Proline [extracellular space] → ADP C10H12N5O10P2 [cytosol] + H+ [extracellular space] + Phosphate [cytosol] + L-Proline [cytosol]. L-proline transport via ABC system, encoded by 1185660.4.peg.159 or 1185660.4.peg.160.
- ATP C10H12N5O13P3 [cytosol] + H2O [cytosol] + Putrescine [extracellular space] → ADP C10H12N5O10P2 [cytosol] + H+ [cytosol] + Phosphate [cytosol] + Putrescine [cytosol]. Putrescine transport via ABC system (EC 3.6.3.31), encoded by unknown gene and 1185660.4.peg.2102 and 1185660.4.peg.2103 and 1185660.4.peg.2101 and unknown genes.
- H+ [extracellular space] + Sulfate [extracellular space] ⇌ H+ [cytosol] + Sulfate [cytosol]. Sulfate transport in via proton symport, encoded by 1185660.4.peg.620 or 1185660.4.peg.3568.
- ATP C10H12N5O13P3 [cytosol] + H2O [cytosol] + Spermidine [extracellular space] → ADP C10H12N5O10P2 [cytosol] + H+ [cytosol] + Phosphate [cytosol] + Spermidine [cytosol]. Spermidine transport via ABC system (EC 3.6.3.31), encoded by unknown genes and 1185660.4.peg.2103 and 1185660.4.peg.2101 and 1185660.4.peg.2102 and unknown gene.
- H+ [extracellular space] + Succinate [extracellular space] ⇌ H+ [cytosol] + Succinate [cytosol]. SUCCt2b, encoded by 1185660.4.peg.139.
- ATP C10H12N5O13P3 [cytosol] + H2O [cytosol] + Sulfate [extracellular space] → ADP C10H12N5O10P2 [cytosol] + H+ [cytosol] + Phosphate [cytosol] + Sulfate [cytosol]. Sulfate transport via ABC system (EC 3.6.3.25), encoded by 1185660.4.peg.1048 and 1185660.4.peg.1046 and 1185660.4.peg.1049 and 1185660.4.peg.1047.
- ATP C10H12N5O13P3 [cytosol] + H2O [cytosol] + Taurine C2H7NO3S [extracellular space] → ADP C10H12N5O10P2 [cytosol] + H+ [cytosol] + Phosphate [cytosol] + Taurine C2H7NO3S [cytosol]. Taurine transport via ABC system (EC 3.6.3.36), encoded by 1185660.4.peg.874 or 1185660.4.peg.875 or 1185660.4.peg.873.
- H+ [extracellular space] + Thymidine C10H14N2O5 [extracellular space] ⇌ H+ [cytosol] + Thymidine C10H14N2O5 [cytosol]. Thymidine transport in via proton symport, encoded by 1185660.4.peg.866.
- ATP C10H12N5O13P3 [cytosol] + H2O [cytosol] + Thiosulfate [extracellular space] → ADP C10H12N5O10P2 [cytosol] + H+ [extracellular space] + Phosphate [cytosol] + Thiosulfate [cytosol]. Thiosulfate transport via ABC system (EC 3.6.3.25), encoded by 1185660.4.peg.1046 or 1185660.4.peg.1049.
- H+ [extracellular space] + Tetradecanoate (n-C14:0) [extracellular space] ⇌ H+ [cytosol] + Tetradecanoate (n-C14:0) [cytosol]. Tetradecanoate transport via proton symport, encoded by 1185660.4.peg.14.
- H+ [extracellular space] + D-Xylose [extracellular space] ⇌ H+ [cytosol] + D-Xylose [cytosol]. D-xylose transport in via proton symport, encoded by 1185660.4.peg.1817 and unknown gene.
- N-Acetyl-D-glucosamine [extracellular space] + Phosphoenolpyruvate [cytosol] ⇌ N-Acetyl-D-glucosamine 6-phosphate [cytosol] + Pyruvate [cytosol]. N-Acetyl-D-glucosamine transport via PEP:Pyr PTS, encoded by unknown genes and (1185660.4.peg.2706 or 1185660.4.peg.2139) and unknown gene.
- D-Fructose [extracellular space] + Phosphoenolpyruvate [cytosol] ⇌ D-Fructose 1-phosphate [cytosol] + Pyruvate [cytosol]. D-fructose transport via PEP:Pyr PTS, encoded by 1185660.4.peg.2141 and unknown gene and (1185660.4.peg.2139 or 1185660.4.peg.2706) and 1185660.4.peg.2141 and unknown gene.
- Galactitol [extracellular space] + Phosphoenolpyruvate [cytosol] ⇌ Galactitol 1-phosphate [cytosol] + Pyruvate [cytosol]. Galactitol transport via PEP:Pyr PTS, encoded by unknown genes and (1185660.4.peg.2139 or 1185660.4.peg.2706).
- D-Glucosamine 6-phosphate [cytosol] + Pyruvate [cytosol] ⇌ D-Glucosamine [extracellular space] + Phosphoenolpyruvate [cytosol]. D-glucosamine transport via PEP:Pyr PTS, encoded by unknown gene and (1185660.4.peg.2139 or 1185660.4.peg.2706).
- D-Glucose 6-phosphate [cytosol] + Pyruvate [cytosol] ⇌ D-Glucose [extracellular space] + Phosphoenolpyruvate [cytosol]. D-glucose transport via PEP:Pyr PTS, encoded by unknown genes and (1185660.4.peg.2139 or 1185660.4.peg.2706) and unknown gene.
- Maltose C12H22O11 [extracellular space] + Phosphoenolpyruvate [cytosol] ⇌ Maltose 6'-phosphate [cytosol] + Pyruvate [cytosol]. Maltose transport via PEP:Pyr PTS, encoded by unknown genes and (1185660.4.peg.2706 or 1185660.4.peg.2139) and unknown gene.
- D-Mannose [extracellular space] + Phosphoenolpyruvate [cytosol] ⇌ D-Mannose 6-phosphate [cytosol] + Pyruvate [cytosol]. D-mannose transport via PEP:Pyr PTS, encoded by unknown genes and (1185660.4.peg.2706 or 1185660.4.peg.2139) and 1185660.4.peg.2704.
- Pyruvate [cytosol] + salc6p [cytosol] ⇌ Phosphoenolpyruvate [cytosol] + Salicin C13H18O7 [extracellular space]. Salicin transport via PEP:Pyr PTS, encoded by unknown gene and (1185660.4.peg.2139 or 1185660.4.peg.2706) and unknown genes.
- Phosphoenolpyruvate [cytosol] + Trehalose [extracellular space] ⇌ Pyruvate [cytosol] + Alpha,alpha'-Trehalose 6-phosphate [cytosol]. Trehalose transport via PEP:Pyr PTS (EC 2.7.1.69), encoded by unknown gene and (1185660.4.peg.2139 or 1185660.4.peg.2706) and unknown genes.

Genes: 1185660.4.peg.2706, 1185660.4.peg.2139, 1185660.4.peg.866, 1185660.4.peg.604, 1185660.4.peg.1902, 1185660.4.peg.2141, 1185660.4.peg.139, 1185660.4.peg.3301, xanmn_chr13_0041, 1185660.4.peg.2666, 1185660.4.peg.3201, 1185660.4.peg.159, 1185660.4.peg.160, 1185660.4.peg.14, 1185660.4.peg.1275, 1185660.4.peg.2334, 1185660.4.peg.2704, 1185660.4.peg.3743, 1185660.4.peg.3742, 1185660.4.peg.2098, 1185660.4.peg.1751, 1185660.4.peg.4095, 1185660.4.peg.4561, 1185660.4.peg.2207, 1185660.4.peg.1429, 1185660.4.peg.1430, 1185660.4.peg.1432, 1185660.4.peg.1434, 1185660.4.peg.1431, 1185660.4.peg.2102, 1185660.4.peg.2103, 1185660.4.peg.2101, 1185660.4.peg.620, 1185660.4.peg.3568, 1185660.4.peg.1048, 1185660.4.peg.1046, 1185660.4.peg.1049, 1185660.4.peg.1047, 1185660.4.peg.874, 1185660.4.peg.875, 1185660.4.peg.873, 1185660.4.peg.1817

Subsystem: Transport